L-phenylalanine biosynthesis in Zophobihabitans entericus

Class: Amino-acid biosynthesis. Proteins placed by automatic annotation (unreviewed entries).

Sub-pathway: phenylpyruvate from prephenate
Step 1 of 1: prephenate dehydratase (EC 4.2.1.51); chorismate mutase (EC 5.4.99.5). Genes: pheA (IPMB12_07250, A0A6G9ICR4)
  prephenate + H(+) = 3-phenylpyruvate + CO2 + H2O [RHEA:21648]
  chorismate = prephenate [RHEA:13897]
